A KEGG organism pathway
Organism: Anolis sagrei ordinatus (Brown anole) (Eukaryotes > Animals > Reptiles > Squamata)
The steps and any description are KEGG's general ones. This genome's genes are matched to them by orthology.

[Interactions and regulation (reference wiring, genes placed by orthology)]
* TGFB1 group (TGFB1, TGFB2, TGFB3, 132764403 [TGFB2]) activates TGFBR1/TGFBR2/132774781 [TGFBR2].
* TGFBR1/TGFBR2/132774781 [TGFBR2] activates SMAD3.
* ADP activates STK11.
* STK11 activates PRKAA1 group (PRKAA1, PRKAA2, PRKAB1, PRKAG1, PRKAG3, 132774310 [PRKAB]) and FOXO1 group (FOXO1, FOXO3, FOXO4, FOXO6) by phosphorylation.
* PRKAA1 group activates FOXO1 group by phosphorylation.
* AMP activates STK11.
* SMAD4 activates SMAD3.
* MAPK9/MAPK8/MAPK10 activates FOXO1 group by phosphorylation.
* STK4 activates FOXO1 group by phosphorylation.
* NLK/132777807 [NLK] inhibits FOXO1 group by phosphorylation.
* IGF1 activates IGF1R.
* IGF1R activates IRS1 group (IRS1, IRS4, IRS2, 132777483 [IRS1]).
* IRS1 group activates PIK3CD group (PIK3CD, PIK3CA, PIK3CB, PIK3R1, PIK3R3, PIK3R2, 132777499 [PIK3CA_B_D]).
* PIK3CD group activates Phosphatidylinositol-3,4,5-trisphosphate.
* Phosphatidylinositol-3,4,5-trisphosphate activates PDPK1.
* PDPK1 activates CHUK/IKBKB, AKT3/AKT1/AKT2 and SGK1/SGK2/SGK3 by phosphorylation.
* SGK1/SGK2/SGK3 inhibits FOXO1 group by phosphorylation.
* AKT3/AKT1/AKT2 activates CHUK/IKBKB by phosphorylation.
* AKT3/AKT1/AKT2 inhibits FOXO1 group by phosphorylation.
* CHUK/IKBKB inhibits FOXO1 group by phosphorylation.
* CHUK/IKBKB inhibits PTEN.
* PTEN inhibits Phosphatidylinositol-3,4,5-trisphosphate by dephosphorylation.
* INS activates INSR.
* INSR activates IRS1 group.
* SETD7 inhibits FOXO1 group by methylation.
* L-Glutamate activates GRM1.
* GRM1 binds HOMER2/HOMER1/HOMER3 and AGAP2.
* HOMER2/HOMER1/HOMER3 indirectly activates PIK3CD group.
* AGAP2 indirectly activates PIK3CD group.
* IL6 indirectly activates STAT3.
* STAT3 activates FOXO1 group.
* IL10 indirectly activates STAT3.
* CSNK1E activates FOXO1 group by phosphorylation.
* MAPK13 group (MAPK13, MAPK14, MAPK11, MAPK12) activates FOXO1 group by phosphorylation.
* CDK2 inhibits FOXO1 group by phosphorylation.
* PRMT1 activates FOXO1 group by methylation.
* USP7 inhibits FOXO1 group.
* FOXO1 group induces expression of CCNB1/CCNB3, CCND1, CCNG2/132777202 [CCNG2], 132766471 [CDKN2B], CDKN2D, CDKN1A/132776448 [CDKN1A], CDKN1B, RBL2, PLK1 group (PLK1, PLK2, PLK3, PLK4), GADD45G/GADD45A, FASLG, BCL2L11, TNFSF10, BCL6, BNIP3/132777142 [BNIP3], ATG12, GABARAPL1 group (GABARAPL1, GABARAP, 132782913 [GABARAP], 132782928 [GABARAP]), 132768728 [katE] group (132768728 [katE], 132768735 [katE], 132768743 [katE], 132768753 [katE]), SOD2, ATM, PCK1/PCK2, G6PC2 group (G6PC2, G6PC3, 132778374 [G6PC], 132778377 [G6PC]), IL7R, S1PR1/S1PR4, RAG1/RAG2 and FBXO25/FBXO32.
* EGF activates EGFR.
* EGFR activates GRB2.
* GRB2 activates SOS1/132760717 [SOS].
* SOS1/132760717 [SOS] activates HRAS group (HRAS, KRAS, NRAS, 132777938 [KRAS]).
* HRAS group activates BRAF/RAF1/ARAF.
* BRAF/RAF1/ARAF activates MAP2K1/MAP2K2 by phosphorylation.
* MAP2K1/MAP2K2 activates MAPK3/MAPK1 by phosphorylation.
* MAPK3/MAPK1 inhibits FOXO1 group by phosphorylation.

[Genes]
* PIK3CD (132764817): phosphatidylinositol 4,5-bisphosphate 3-kinase catalytic subunit delta isoform [K00922; EC 2.7.1.153]
* PIK3CA (132770492): phosphatidylinositol 4,5-bisphosphate 3-kinase catalytic subunit alpha isoform [K00922; EC 2.7.1.153]
* PIK3CB (132770694): phosphatidylinositol 4,5-bisphosphate 3-kinase catalytic subunit beta isoform isoform X1 [K00922; EC 2.7.1.153]
* 132777499: phosphatidylinositol 4,5-bisphosphate 3-kinase catalytic subunit alpha isoform-like isoform X1 [K00922; EC 2.7.1.153]
* G6PC2 (132761940): glucose-6-phosphatase 2 [K01084; EC 3.1.3.9]
* G6PC3 (132778123): glucose-6-phosphatase 3 isoform X1 [K01084; EC 3.1.3.9]
* 132778374: glucose-6-phosphatase catalytic subunit 1-like isoform X1 [K01084; EC 3.1.3.9]
* 132778377: glucose-6-phosphatase catalytic subunit 1-like [K01084; EC 3.1.3.9]
* PTEN (132771126): phosphatidylinositol 3,4,5-trisphosphate 3-phosphatase and dual-specificity protein phosphatase PTEN [K01110; EC 3.1.3.16, 3.1.3.48, 3.1.3.67]
* PCK1 (132773102): phosphoenolpyruvate carboxykinase, cytosolic [GTP] [K01596; EC 4.1.1.32]
* PCK2 (132777613): phosphoenolpyruvate carboxykinase [GTP], mitochondrial [K01596; EC 4.1.1.32]
* CDK2 (132768209): cyclin-dependent kinase 2 [K02206; EC 2.7.11.22]
* PIK3R1 (132767034): phosphatidylinositol 3-kinase regulatory subunit alpha isoform X1 [K02649]
* PIK3R3 (132773868): phosphatidylinositol 3-kinase regulatory subunit gamma isoform X1 [K02649]
* PIK3R2 (132780959): phosphatidylinositol 3-kinase regulatory subunit beta [K02649]
* HRAS (132771520): GTPase HRas [K02833]
* 132760717: son of sevenless [K03099]
* SOS1 (132761545): son of sevenless homolog 1 [K03099]
* 132768728: catalase-like [K03781; EC 1.11.1.6]
* 132768735: catalase-like [K03781; EC 1.11.1.6]
* 132768743: catalase-like [K03781; EC 1.11.1.6]
* 132768753: catalase-like isoform X1 [K03781; EC 1.11.1.6]
* SKP2 (132766927): S-phase kinase-associated protein 2 [K03875]
* S1PR1 (132774186): sphingosine 1-phosphate receptor 1 [K04288]
* S1PR4 (132781060): sphingosine 1-phosphate receptor 4 [K04293]
* EGF (132776917): pro-epidermal growth factor [K04357]
* EGFR (132778525): epidermal growth factor receptor [K04361; EC 2.7.10.1]
* GRB2 (132768620): growth factor receptor-bound protein 2 [K04364]
* BRAF (132775824): serine/threonine-protein kinase B-raf isoform X1 [K04365; EC 2.7.11.1]
* RAF1 (132769229): RAF proto-oncogene serine/threonine-protein kinase isoform X1 [K04366; EC 2.7.11.1]
* MAP2K1 (132762408): dual specificity mitogen-activated protein kinase kinase 1 [K04368; EC 2.7.12.2]
* MAP2K2 (132781741): dual specificity mitogen-activated protein kinase kinase 2 [K04369; EC 2.7.12.2]
* MAPK3 (132777818): mitogen-activated protein kinase 3 [K04371; EC 2.7.11.24]
* MAPK1 (132781607): mitogen-activated protein kinase 1 [K04371; EC 2.7.11.24]
* 132774781: TGF-beta receptor type-2-like isoform X1 [K04388; EC 2.7.11.30]
* TGFBR2 (132778673): TGF-beta receptor type-2 [K04388; EC 2.7.11.30]
* FASLG (132772749): LOW QUALITY PROTEIN: tumor necrosis factor ligand superfamily member 6 [K04389]
* GADD45G (132767277): growth arrest and DNA damage-inducible protein GADD45 gamma [K04402]
* GADD45A (132774030): growth arrest and DNA damage-inducible protein GADD45 alpha [K04402]
* STK4 (132773187): serine/threonine-protein kinase 4 [K04411]
* MAPK9 (132768923): mitogen-activated protein kinase 9 isoform X1 [K04440; EC 2.7.11.24]
* MAPK8 (132771385): mitogen-activated protein kinase 8 isoform X1 [K04440; EC 2.7.11.24]
* MAPK10 (132777024): mitogen-activated protein kinase 10 isoform X1 [K04440; EC 2.7.11.24]
* MAPK13 (132773738): mitogen-activated protein kinase 13 [K04441; EC 2.7.11.24]
* MAPK14 (132773739): mitogen-activated protein kinase 14 isoform X1 [K04441; EC 2.7.11.24]
* MAPK11 (132776292): mitogen-activated protein kinase 11 isoform X1 [K04441; EC 2.7.11.24]
* MAPK12 (132776293): mitogen-activated protein kinase 12 isoform X1 [K04441; EC 2.7.11.24]
* AKT3 (132761223): RAC-gamma serine/threonine-protein kinase isoform X1 [K04456; EC 2.7.11.1]
* AKT1 (132761597): RAC-alpha serine/threonine-protein kinase [K04456; EC 2.7.11.1]
* AKT2 (132780129): RAC-beta serine/threonine-protein kinase [K04456; EC 2.7.11.1]
* CHUK (132771394): inhibitor of nuclear factor kappa-B kinase subunit alpha [K04467; EC 2.7.11.10]
* NLK (132763478): serine/threonine-protein kinase NLK isoform X1 [K04468; EC 2.7.11.24]
* 132777807: serine/threonine-protein kinase NLK2-like [K04468; EC 2.7.11.24]
* EP300 (132775978): histone acetyltransferase p300 [K04498; EC 2.3.1.48]
* CREBBP (132782038): CREB-binding protein [K04498; EC 2.3.1.48]
* SMAD4 (132766876): mothers against decapentaplegic homolog 4 [K04501]
* CCND1 (132768969): G1/S-specific cyclin-D1 [K04503]
* INS (132761878): insulin [K04526]
* INSR (132780958): insulin receptor [K04527; EC 2.7.10.1]
* SOD2 (132761096): superoxide dismutase [Mn], mitochondrial [K04564; EC 1.15.1.1]
* GRM1 (132761035): metabotropic glutamate receptor 1 isoform X1 [K04603]
* TGFBR1 (132778483): TGF-beta receptor type-1 isoform X1 [K04674; EC 2.7.11.30]
* 132766471: cyclin-dependent kinase inhibitor 2B [K04685]
* STAT3 (132778220): signal transducer and activator of transcription 3 isoform X1 [K04692]
* TNFSF10 (132770503): tumor necrosis factor ligand superfamily member 10 [K04721]
* ATM (132772174): serine-protein kinase ATM [K04728; EC 2.7.11.1]
* IL7R (132766408): interleukin-7 receptor subunit alpha [K05072]
* IGF1R (132762556): insulin-like growth factor 1 receptor [K05087; EC 2.7.10.1]
* IL6 (132779144): interleukin-6 [K05405]
* IL10 (132772637): interleukin-10 [K05443]
* IGF1 (132775850): insulin-like growth factor I isoform X1 [K05459]
* CCNB1 (132767036): G2\/mitotic-specific cyclin-B1 [K05868]
* PDPK1 (132781891): 3-phosphoinositide-dependent protein kinase 1 [K06276; EC 2.7.11.1]
* CDKN2D (132767992): cyclin-dependent kinase inhibitor 2D [K06623]
* CDKN1B (132776446): cyclin-dependent kinase inhibitor 1B [K06624]
* CDKN1A (132773722): cyclin-dependent kinase inhibitor 1A [K06625]
* 132776448: cyclin-dependent kinase inhibitor 1A [K06625]
* PLK1 (132781905): serine/threonine-protein kinase PLK1 isoform X1 [K06631; EC 2.7.11.21]
* MDM2 (132776175): E3 ubiquitin-protein ligase Mdm2 [K06643; EC 2.3.2.27]
* IRS4 (132762950): insulin receptor substrate 4 [K07187]
* IRS2 (132781035): insulin receptor substrate 2 isoform X1 [K07187]
* SLC2A4 (132777535): solute carrier family 2, facilitated glucose transporter member 4 isoform X1 [K07191]
* PRKAA1 (132766947): 5'-AMP-activated protein kinase catalytic subunit alpha-1 [K07198; EC 2.7.11.31]
* PRKAA2 (132773975): 5'-AMP-activated protein kinase catalytic subunit alpha-2 [K07198; EC 2.7.11.31]
* 132774310: 5'-AMP-activated protein kinase, regulatory beta subunit [K07199]
* PRKAB1 (132781280): 5'-AMP-activated protein kinase, regulatory beta subunit [K07199]
* PRKAG1 (132768335): 5'-AMP-activated protein kinase, regulatory gamma subunit [K07200]
* PRKAG3 (132773748): 5'-AMP-activated protein kinase, regulatory gamma subunit [K07200]
* FOXO1 (132782026): forkhead box protein O1 [K07201]
* IKBKB (132782482): inhibitor of nuclear factor kappa-B kinase subunit beta [K07209; EC 2.7.11.10]
* STK11 (132780931): serine/threonine-protein kinase STK11 [K07298; EC 2.7.11.1]
* KRAS (132775705): GTPase KRas isoform X1 [K07827]
* 132777938: GTPase KRas [K07827]
* NRAS (132773340): GTPase NRas [K07828]
* ATG12 (132767222): ubiquitin-like protein ATG12 [K08336]
* GABARAPL1 (132767967): gamma-aminobutyric acid receptor-associated protein-like 1 [K08341]
* GABARAP (132777541): gamma-aminobutyric acid receptor-associated protein [K08341]
* 132782913: gamma-aminobutyric acid receptor-associated protein-like 2 [K08341]
* 132782928: gamma-aminobutyric acid receptor-associated protein-like 2 [K08341]
* ARAF (132767633): serine/threonine-protein kinase A-Raf [K08845; EC 2.7.11.1]
* PLK2 (132767003): serine/threonine-protein kinase PLK2 [K08861; EC 2.7.11.21]
* PLK3 (132773858): serine/threonine-protein kinase PLK3 [K08862; EC 2.7.11.21]
* PLK4 (132776859): serine/threonine-protein kinase PLK4 [K08863; EC 2.7.11.21]
* CSNK1E (132775938): casein kinase I [K08960; EC 2.7.11.1]
* FOXG1 (132765460): forkhead box protein G1 [K09385]
* 132780548: forkhead box protein G1-like [K09385]
* FOXO3 (132760849): forkhead box protein O3 [K09408]
* CCNG2 (132777060): cyclin G2 [K10146]
* 132777202: cyclin G2 [K10146]
* FBXO25 (132760683): F-box only protein 25 isoform X1 [K10305]
* FBXO32 (132775096): F-box only protein 32 [K10305]
* RAG1 (132781777): V(D)J recombination-activating protein 1 [K10628; EC 2.3.2.27]
* RAG2 (132768603): recombination-activating protein 2 [K10988]
* SIRT1 (132771204): NAD-dependent protein deacetylase sirtuin-1 [K11411; EC 2.3.1.286]
* SETD7 (132776841): histone-lysine N-methyltransferase SETD7 [K11431; EC 2.1.1.364]
* PRMT1 (132777950): protein arginine N-methyltransferase 1 isoform X1 [K11434; EC 2.1.1.319]
* USP7 (132781957): ubiquitin carboxyl-terminal hydrolase 7 isoform X1 [K11838; EC 3.4.19.12]
* FOXO4 (132762889): forkhead box protein O4 [K12358]
* SGK1 (132760985): serine/threonine-protein kinase Sgk1 isoform X1 [K13302; EC 2.7.11.1]
* SGK2 (132773220): serine/threonine-protein kinase Sgk2 isoform X1 [K13303; EC 2.7.11.1]
* SGK3 (132774892): serine/threonine-protein kinase Sgk3 [K13304; EC 2.7.11.1]
* TGFB1 (132780051): transforming growth factor beta-1 proprotein [K13375]
* TGFB2 (132761412): transforming growth factor beta-2 proprotein [K13376]
* 132764403: transforming growth factor beta-2 [K13376]
* TGFB3 (132764247): LOW QUALITY PROTEIN: transforming growth factor beta-3 proprotein [K13377]
* HOMER2 (132762342): homer protein homolog 2 [K15010]
* HOMER1 (132767044): homer protein homolog 1 [K15010]
* HOMER3 (132781116): homer protein homolog 3 isoform X1 [K15010]
* BNIP3 (132771061): BCL2/adenovirus E1B 19 kDa protein-interacting protein 3 [K15464]
* 132777142: BCL2\/adenovirus E1B 19 kDa protein-interacting protein 3-like [K15464]
* BCL6 (132770373): B-cell lymphoma 6 protein isoform X1 [K15618]
* IRS1 (132770665): insulin receptor substrate 1 [K16172]
* 132777483: insulin receptor substrate 1 [K16172]
* RBL2 (132782944): retinoblastoma-like protein 2 [K16332]
* BCL2L11 (132761532): Bcl-2-like protein 11 [K16341]
* FOXO6 (132781461): forkhead box protein O6 [K17847]
* AGAP2 (132767653): arf-GAP with GTPase, ANK repeat and PH domain-containing protein 2 isoform X1 [K17848]
* CCNB3 (132762909): G2\/mitotic-specific cyclin-B3 [K21771]
* SMAD3 (132762413): mothers against decapentaplegic homolog 3 [K23605]

The pathway described above: FoxO signaling pathway - Anolis sagrei ordinatus (Brown anole)
KEGG pathway asao04068
Class: Environmental Information Processing > Signal transduction
